23S rRNA modification in Salinivibrio kushneri AL184

Genome GCF_005280275.1 (Gammaproteobacteria); 8 of 12 orthologous groups present.

- RlmE, 23S rRNA U2552 (ribose-2'-O)-methylase RlmE/FtsJ (COG0293; EC 2.1.1.166): FCN78_RS10750 (WP_069362130.1, 209 aa)
  uridine(2552) in 23S rRNA + S-adenosyl-L-methionine = 2'-O-methyluridine(2552) in 23S rRNA + S-adenosyl-L-homocysteine + H(+)
- RlmH, 23S rRNA pseudoU1915 N3-methylase RlmH (COG1576; EC 2.1.1.177): FCN78_RS03695 (WP_069361124.1, 156 aa)
  pseudouridine(1915) in 23S rRNA + S-adenosyl-L-methionine = N(3)-methylpseudouridine(1915) in 23S rRNA + S-adenosyl-L-homocysteine + H(+)
- RlmK, 23S rRNA G2069 N7-methylase RlmK or C1962 C5-methylase RlmI (COG1092; EC 2.1.1.264): FCN78_RS05740 (WP_077659534.1, 395 aa), FCN78_RS06715 (WP_077658637.1, 709 aa)
  guanosine(2069) in 23S rRNA + S-adenosyl-L-methionine = N(2)-methylguanosine(2069) in 23S rRNA + S-adenosyl-L-homocysteine + H(+)
- RlmL, 23S rRNA G2445 N2-methylase RlmL (COG0116; EC 2.1.1.173): FCN78_RS06715 (WP_077658637.1, 709 aa)
  guanosine(2445) in 23S rRNA + S-adenosyl-L-methionine = N(2)-methylguanosine(2445) in 23S rRNA + S-adenosyl-L-homocysteine + H(+)
- RlmM, 23S rRNA C2498 (ribose-2'-O)-methylase RlmM (COG2933; EC 2.1.1.186): FCN78_RS03165 (WP_077458489.1, 358 aa)
  cytidine(2498) in 23S rRNA + S-adenosyl-L-methionine = 2'-O-methylcytidine(2498) in 23S rRNA + S-adenosyl-L-homocysteine + H(+)
- RlmN, 23S rRNA A2503 and tRNA A37 adenine C2-methylase RlmN (COG0820; EC 2.1.1.192): FCN78_RS10100 (WP_077600236.1, 373 aa)
  (1) adenosine(2503) in 23S rRNA + 2 reduced [2Fe-2S]-[ferredoxin] + 2 S-adenosyl-L-methionine = 2-methyladenosine(2503) in 23S rRNA + 5'-deoxyadenosine + L-methionine + 2 oxidized [2Fe-2S]-[ferredoxin] + S-adenosyl-L-homocysteine. (2) adenosine(37) in tRNA + 2 reduced [2Fe-2S]-[ferredoxin] + 2 S-adenosyl-L-methionine = 2-methyladenosine(37) in tRNA + 5'-deoxyadenosine + L-methionine + 2 oxidized [2Fe-2S]-[ferredoxin] + S-adenosyl-L-homocysteine
- RlhA, 23S rRNA C2501 and tRNA U34 5'-hydroxylation protein RlhA/YrrN/YrrO (COG0826): FCN78_RS05540 (WP_077522499.1, 331 aa), FCN78_RS05545 (WP_077659510.1, 291 aa), FCN78_RS10290 (WP_077659378.1, 448 aa)
- RluA, 23S rRNA- or tRNA-specific pseudouridine synthase RluA (COG0564; EC 5.4.99.28;EC 5.4.99.29): FCN78_RS03230 (WP_235607588.1, 250 aa), FCN78_RS08290 (WP_077605373.1, 316 aa), FCN78_RS08365 (WP_077659698.1, 222 aa), FCN78_RS11395 (WP_077659295.1, 247 aa), FCN78_RS11955 (WP_069362001.1, 324 aa)
  uridine(32) in tRNA = pseudouridine(32) in tRNA; uridine(746) in 23S rRNA = pseudouridine(746) in 23S rRNA
Not found in this genome: RlmF (COG3129), RlmJ (COG2961), MrnC (COG1939), YhaM (COG3481)
